glycine biosynthesis II in Minicystis rosea
Subsystem of Minicystis-rosea (paromita98/RECONSTRUCTION-OF-GENOME-SCALE-METABOLIC-MODEL), a genome-scale metabolic model of Minicystis rosea. It holds 10 reactions and 8 genes.

- Pyruvate + NAD + CoA -> CO2 + NADH + Acetyl-CoA in the cytosol. pyruvate:NAD+ 2-oxidoreductase (CoA-acetylating) (EC 1.8.1.4, 1.6.4.3), encoded by NZ_CP016211_1_260773_261744 or NZ_CP016211_1_13415728_13414364 or NZ_CP016211_1_261760_263154 or NZ_CP016211_1_9926938_9928335. KEGG R00209; MetaNetX MNXR102425.
- NAD + Glycine + Tetrahydrofolate -> CO2 + NH3 + NADH + 5-10-Methylenetetrahydrofolate in the cytosol. glycine synthase (EC 1.4.4.2), encoded by (NZ_CP016211_1_10402094_10403542 and NZ_CP016211_1_8333443_8334771) or NZ_CP016211_1_13415728_13414364 or NZ_CP016211_1_8331425_8332510 or NZ_CP016211_1_9926938_9928335. KEGG R01221; MetaNetX MNXR100330.
- NAD + Dihydrolipoamide <-> H+ + NADH + Lipoamide in the cytosol. Dihydrolipoamide:NAD+ oxidoreductase (EC 1.8.1.4, 1.6.4.3), encoded by NZ_CP016211_1_13415728_13414364 or NZ_CP016211_1_9926938_9928335. KEGG R01698; MetaNetX MNXR100066.
- H+ + NAD + CoA + 2-Oxoadipate -> CO2 + NADH + Glutaryl-CoA in the cytosol. 2-oxoadipate dehydrogenase complex (EC 1.2.4.2), encoded by NZ_CP016211_1_420341_417498 or NZ_CP016211_1_13415728_13414364 or NZ_CP016211_1_9926938_9928335. KEGG R01933; MetaNetX MNXR94818.
- H2O + 5-10-Methenyltetrahydrofolate <-> H+ + 5-Formyltetrahydrofolate in the cytosol. S-Aminomethyldihydrolipoylprotein:(6S)-tetrahydrofolate aminomethyltransferase (ammonia-forming) (EC 2.1.2.10), encoded by NZ_CP016211_1_8331425_8332510. KEGG R02300; MetaNetX MNXR99614.
- NAD + 2-Oxoglutarate + CoA -> CO2 + NADH + Succinyl-CoA in the cytosol. 2-Oxoglutarate dehydrogenase complex (EC 1.2.4.2), encoded by NZ_CP016211_1_420341_417498 or NZ_CP016211_1_13415728_13414364 or NZ_CP016211_1_9926938_9928335. KEGG R08549; MetaNetX MNXR95655.
- NAD + Dihydrolipoamide-E <-> H+ + NADH + Enzyme N6-(lipoyl)lysine in the cytosol. enzyme N6-(dihydrolipoyl)lysine:NAD+ oxidoreductase (EC 1.8.1.4, 1.6.4.3), encoded by NZ_CP016211_1_13415728_13414364 or NZ_CP016211_1_9926938_9928335.
- H+ + Glycine + Lipoylprotein <-> CO2 + S-Aminomethyldihydrolipoylprotein in the cytosol. glycine:lipoylprotein oxidoreductase (decarboxylating and acceptor-aminomethylating) (EC 1.4.4.2), encoded by NZ_CP016211_1_10402094_10403542 and NZ_CP016211_1_8333443_8334771. KEGG R03425; MetaNetX MNXR100067.
- Tetrahydrofolate + S-Aminomethyldihydrolipoylprotein -> NH3 + 5-10-Methylenetetrahydrofolate + Dihydrolipolprotein in the cytosol. S-aminomethyldihydrolipoylprotein:(6S)-tetrahydrofolate aminomethyltransferase (ammonia-forming) (EC 2.1.2.10), encoded by NZ_CP016211_1_8331425_8332510. KEGG R04125; MetaNetX MNXR100068.
- NAD + Dihydrolipolprotein <-> H+ + NADH + Lipoylprotein in the cytosol. dihydrolipoylprotein:NAD+ oxidoreductase (EC 1.8.1.4, 1.6.4.3), encoded by NZ_CP016211_1_13415728_13414364 or NZ_CP016211_1_9926938_9928335. KEGG R03815; MetaNetX MNXR100069.